L-methionine biosynthesis via de novo pathway in Paracoccus gahaiensis

Class: Amino-acid biosynthesis. Proteins placed by automatic annotation (unreviewed entries).

Sub-pathway: L-homocysteine from O-succinyl-L-homoserine
Step 1 of 1. Genes: metZ (FA743_13750, A0A4V5MW36)
  O-succinyl-L-homoserine + hydrogen sulfide = L-homocysteine + succinate [RHEA:27826]

Sub-pathway: L-homoserine from L-aspartate
Step 1 of 3: aspartate kinase (EC 2.7.2.4). Genes: FA743_16940 (A0A4U0R5D0)
  L-aspartate + ATP = 4-phospho-L-aspartate + ADP [RHEA:23776]
Step 2 of 3: aspartate-semialdehyde dehydrogenase (EC 1.2.1.11). Genes: asd (FA743_07710, A0A4V5MVJ8)
  L-aspartate 4-semialdehyde + phosphate + NADP(+) = 4-phospho-L-aspartate + NADPH + H(+) [RHEA:24284]

Sub-pathway: L-methionine from L-homocysteine (MetH route)
Step 1 of 1: methionine synthase (EC 2.1.1.13). Genes: metH (FA743_02425, A0A4V5MW21)
  (6S)-5-methyl-5,6,7,8-tetrahydrofolate + L-homocysteine = (6S)-5,6,7,8-tetrahydrofolate + L-methionine [RHEA:11172]

Sub-pathway: O-acetyl-L-homoserine from L-homoserine
Step 1 of 1: homoserine O-acetyltransferase (EC 2.3.1.31). Genes: metAA (FA743_02400, A0A4U0S0F2)
  L-homoserine + acetyl-CoA = O-acetyl-L-homoserine + CoA [RHEA:13701]

Not placed at a step:
Other members. Genes: FA743_00320 (A0A4U0RFD6)
